Glycolate biosynthesis in Otariodibacter oris

Class: Organic acid metabolism. Proteins placed by automatic annotation (unreviewed entries).

Sub-pathway: glycolate from 2-phosphoglycolate
Step 1 of 1: phosphoglycolate phosphatase (EC 3.1.3.18). Genes: DES31_1574 (A0A420XFT8)
  2-phosphoglycolate + H2O = glycolate + phosphate [RHEA:14369]
